One subsystem of AGORA2 Clostridium sartagoforme AAU1, a genome-scale metabolic model of Clostridium sartagoforme AAU1, version 2.01: 18 reactions and 7 genes.

reaction | equation | compartment | EC | gene rule | PMID
Hydrolysis of L-alanyl-L-aspartate | L-alanyl-L-aspartate + Water <=> L-alanine + L-aspartate | cytosol | 3.4.11.23 | (g.31085.CDS.1517 or g.31085.CDS.582 or g.31085.CDS.3602) or g.31085.CDS.1090 or g.31085.CDS.3939 or g.31085.CDS.2691 or g.31085.CDS.115 | -
Hydrolysis of L-alanyl-L-glutamine | L-alanyl-L-glutamine + Water <=> L-alanine + L-glutamine | cytosol | 3.4.11.23 | (g.31085.CDS.582 or g.31085.CDS.1517 or g.31085.CDS.3602) or g.31085.CDS.1090 or g.31085.CDS.3939 or g.31085.CDS.2691 or g.31085.CDS.115 | -
Hydrolysis of L-alanyl-L-glutamate | L-alanyl-L-glutamate + Water <=> L-alanine + L-glutamate | cytosol | 3.4.11.23 | (g.31085.CDS.3602 or g.31085.CDS.1517 or g.31085.CDS.582) or g.31085.CDS.1090 or g.31085.CDS.3939 or g.31085.CDS.2691 or g.31085.CDS.115 | -
Hydrolysis of L-alanylglycine | L-alanylglycine + Water <=> L-alanine + Glycine | cytosol | 3.4.11.23 | (g.31085.CDS.582 or g.31085.CDS.1517 or g.31085.CDS.3602) or g.31085.CDS.1090 or g.31085.CDS.3939 or g.31085.CDS.2691 or g.31085.CDS.115 | -
Hydrolysis of L-alanyl-L-histidine | L-alanyl-L-histidine + Water <=> L-alanine + L-histidine | cytosol | 3.4.11.23 | (g.31085.CDS.3602 or g.31085.CDS.1517 or g.31085.CDS.582) or g.31085.CDS.1090 or g.31085.CDS.3939 or g.31085.CDS.2691 or g.31085.CDS.115 | -
Hydrolysis of L-alanyl-L-leucine | L-alanyl-L-leucine + Water <=> L-alanine + L-leucine | cytosol | 3.4.11.23 | (g.31085.CDS.3602 or g.31085.CDS.582 or g.31085.CDS.1517) or g.31085.CDS.1090 or g.31085.CDS.3939 or g.31085.CDS.2691 or g.31085.CDS.115 | -
Hydrolysis of L-alanyl-L-threonine | L-alanyl-L-threonine + Water <=> L-alanine + L-threonine | cytosol | 3.4.11.23 | (g.31085.CDS.3602 or g.31085.CDS.1517 or g.31085.CDS.582) or g.31085.CDS.1090 or g.31085.CDS.3939 or g.31085.CDS.2691 or g.31085.CDS.115 | -
Hydrolysis of L-methionyl-L-alanine | Water + L-methionyl-L-alanine <=> L-alanine + L-methionine | cytosol | 3.4.11.23 | (g.31085.CDS.3602 or g.31085.CDS.1517 or g.31085.CDS.582) or g.31085.CDS.1090 or g.31085.CDS.3939 or g.31085.CDS.2691 or g.31085.CDS.115 | -
Hydrolysis of Glycyl-L-methionine | Glycyl-L-methionine + Water <=> Glycine + L-methionine | cytosol | 3.4.11.23 | (g.31085.CDS.582 or g.31085.CDS.1517 or g.31085.CDS.3602) or g.31085.CDS.1090 or g.31085.CDS.3939 or g.31085.CDS.2691 or g.31085.CDS.115 | -
Hydrolysis of Glycyl-L-asparagine | Glycyl-L-asparagine + Water <=> L-asparagine + Glycine | cytosol | 3.4.11.23 | (g.31085.CDS.582 or g.31085.CDS.1517 or g.31085.CDS.3602) or g.31085.CDS.1090 or g.31085.CDS.3939 or g.31085.CDS.2691 or g.31085.CDS.115 | -
Hydrolysis of Glycyl-L-aspartate | Glycyl-L-aspartate + Water <=> L-aspartate + Glycine | cytosol | 3.4.11.23 | (g.31085.CDS.1517 or g.31085.CDS.582 or g.31085.CDS.3602) or g.31085.CDS.1090 or g.31085.CDS.3939 or g.31085.CDS.2691 or g.31085.CDS.115 | -
Hydrolysis of Glycyl-L-glutamine | Glycyl-L-glutamine + Water <=> L-glutamine + Glycine | cytosol | 3.4.11.23 | (g.31085.CDS.3602 or g.31085.CDS.582 or g.31085.CDS.1517) or g.31085.CDS.1090 or g.31085.CDS.3939 or g.31085.CDS.2691 or g.31085.CDS.115 | -
Hydrolysis of Glycyl-L-glutamate | Glycyl-L-glutamate + Water <=> L-glutamate + Glycine | cytosol | 3.4.11.23 | (g.31085.CDS.3602 or g.31085.CDS.1517 or g.31085.CDS.582) or g.31085.CDS.1090 or g.31085.CDS.3939 or g.31085.CDS.2691 or g.31085.CDS.115 | -
Hydrolysis of Glycylleucine | Glycylleucine + Water <=> Glycine + L-leucine | cytosol | 3.4.11.2 | (g.31085.CDS.582 or g.31085.CDS.1517 or g.31085.CDS.3602) or g.31085.CDS.1090 or g.31085.CDS.3939 or g.31085.CDS.2691 or g.31085.CDS.115 | -
Hydrolysis of Glycylphenylalanine | Glycylphenylalanine + Water <=> Glycine + L-phenylalanine | cytosol | 3.4.11.2 | (g.31085.CDS.582 or g.31085.CDS.1517 or g.31085.CDS.3602) or g.31085.CDS.1090 or g.31085.CDS.3939 or g.31085.CDS.2691 or g.31085.CDS.115 | -
Hydrolysis of Prolylglycine | Glycylproline + Water <=> Glycine + L-proline | cytosol | 3.4.13.18 | (g.31085.CDS.3602 or g.31085.CDS.1517 or g.31085.CDS.582) or g.31085.CDS.1090 or g.31085.CDS.3939 or g.31085.CDS.2691 or g.31085.CDS.115 | -
Hydrolysis of Glycyl-L-tyrosine | Glycyl-L-tyrosine + Water <=> Glycine + L-tyrosine | cytosol | 3.4.11.23 | (g.31085.CDS.3602 or g.31085.CDS.1517 or g.31085.CDS.582) or g.31085.CDS.1090 or g.31085.CDS.3939 or g.31085.CDS.2691 or g.31085.CDS.115 | -
Gly-Cys aminopeptidase | Gly-Cys + Water => L-cysteine + Glycine | cytosol | - | (g.31085.CDS.582 or g.31085.CDS.1517 or g.31085.CDS.3602) or g.31085.CDS.1090 or g.31085.CDS.3939 or g.31085.CDS.2691 or g.31085.CDS.115 | -

Subsystem: Peptide metabolism